Organism: Spirosoma oryzae. Proteins placed by automatic annotation (unreviewed entries).

Sub-pathway: L-homocysteine from S-adenosyl-L-homocysteine
Step 1 of 1: adenosylhomocysteinase (EC 3.13.2.1). Genes: ahcY (CLV58_104240, A0A2T0TBS9)
  S-adenosyl-L-homocysteine + H2O = L-homocysteine + adenosine [RHEA:21708]

Pathway: L-homocysteine biosynthesis (amino-acid biosynthesis) in Spirosoma oryzae.
